Organism: Thermanaerovibrio velox DSM 12556. Proteins placed by automatic annotation (unreviewed entries).

Sub-pathway: GMP from XMP (L-Gln route)
Step 1 of 1: GMP synthase (glutamine-hydrolyzing) (EC 6.3.5.2). Genes: guaA (TheveDRAFT_0535, H0UQE2)
  XMP + L-glutamine + ATP + H2O = GMP + L-glutamate + AMP + diphosphate + 2 H(+) [RHEA:11680]

Pathway: GMP biosynthesis (purine metabolism) in Thermanaerovibrio velox DSM 12556.
